One subsystem of ecModel_batch_curated (Yeast-Species-GEMs, ec_Schizosaccharomyces_pombe_GEM), a genome-scale metabolic model of Schizosaccharomyces pombe: 16 reactions and 1 gene.

1. PI 4,5-P2 phospholipase C (1-16:0, 2-16:1), cytoplasm (No1)
   H2O + 1-phosphatidyl-1D-myo-inositol 4,5-bisphosphate (1-16:0, 2-16:1) + 3.2023e-07 prot_P40977 => H+ + diglyceride (1-16:0, 2-16:1) + 1D-myo-inositol 1,4,5-trisphosphate  (cytoplasm)
   Genes: PLC1_SCHPO

2. PI 4,5-P2 phospholipase C (1-16:1, 2-16:1), cytoplasm (No1)
   H2O + 1-phosphatidyl-1D-myo-inositol 4,5-bisphosphate (1-16:1, 2-16:1) + 3.2023e-07 prot_P40977 => H+ + 1D-myo-inositol 1,4,5-trisphosphate + diglyceride (1-16:1, 2-16:1)  (cytoplasm)
   Genes: PLC1_SCHPO

3. PI 4,5-P2 phospholipase C (1-18:0, 2-16:1), cytoplasm (No1)
   H2O + 1-phosphatidyl-1D-myo-inositol 4,5-bisphosphate (1-18:0, 2-16:1) + 3.2023e-07 prot_P40977 => H+ + 1D-myo-inositol 1,4,5-trisphosphate + diglyceride (1-18:0, 2-16:1)  (cytoplasm)
   Genes: PLC1_SCHPO

4. PI 4,5-P2 phospholipase C (1-18:1, 2-16:1), cytoplasm (No1)
   H2O + 1-phosphatidyl-1D-myo-inositol 4,5-bisphosphate (1-18:1, 2-16:1) + 3.2023e-07 prot_P40977 => H+ + 1D-myo-inositol 1,4,5-trisphosphate + diglyceride (1-18:1, 2-16:1)  (cytoplasm)
   Genes: PLC1_SCHPO

5. PI 4,5-P2 phospholipase C (1-16:0, 2-18:1), cytoplasm (No1)
   H2O + 1-phosphatidyl-1D-myo-inositol 4,5-bisphosphate (1-16:0, 2-18:1) + 3.2023e-07 prot_P40977 => H+ + 1D-myo-inositol 1,4,5-trisphosphate + diglyceride (1-16:0, 2-18:1)  (cytoplasm)
   Genes: PLC1_SCHPO

6. PI 4,5-P2 phospholipase C (1-16:1, 2-18:1), cytoplasm (No1)
   H2O + 1-phosphatidyl-1D-myo-inositol 4,5-bisphosphate (1-16:1, 2-18:1) + 3.2023e-07 prot_P40977 => H+ + 1D-myo-inositol 1,4,5-trisphosphate + diglyceride (1-16:1, 2-18:1)  (cytoplasm)
   Genes: PLC1_SCHPO

7. PI 4,5-P2 phospholipase C (1-18:0, 2-18:1), cytoplasm (No1)
   H2O + 1-phosphatidyl-1D-myo-inositol 4,5-bisphosphate (1-18:0, 2-18:1) + 3.2023e-07 prot_P40977 => H+ + 1D-myo-inositol 1,4,5-trisphosphate + diglyceride (1-18:0, 2-18:1)  (cytoplasm)
   Genes: PLC1_SCHPO

8. PI 4,5-P2 phospholipase C (1-18:1, 2-18:1), cytoplasm (No1)
   H2O + 1-phosphatidyl-1D-myo-inositol 4,5-bisphosphate (1-18:1, 2-18:1) + 3.2023e-07 prot_P40977 => H+ + 1D-myo-inositol 1,4,5-trisphosphate + diglyceride (1-18:1, 2-18:1)  (cytoplasm)
   Genes: PLC1_SCHPO

9. PI 4,5-P2 phospholipase C (1-16:0, 2-16:1), nucleus (No1)
   H2O [nucleus] + 1-phosphatidyl-1D-myo-inositol 4,5-bisphosphate (1-16:0, 2-16:1) [nucleus] + 3.2023e-07 prot_P40977 [cytoplasm] => 1D-myo-inositol 1,4,5-trisphosphate [nucleus] + H+ [nucleus] + diglyceride (1-16:0, 2-16:1) [nucleus]
   Genes: PLC1_SCHPO

10. PI 4,5-P2 phospholipase C (1-16:1, 2-16:1), nucleus (No1)
   H2O [nucleus] + 1-phosphatidyl-1D-myo-inositol 4,5-bisphosphate (1-16:1, 2-16:1) [nucleus] + 3.2023e-07 prot_P40977 [cytoplasm] => 1D-myo-inositol 1,4,5-trisphosphate [nucleus] + H+ [nucleus] + diglyceride (1-16:1, 2-16:1) [nucleus]
   Genes: PLC1_SCHPO

11. PI 4,5-P2 phospholipase C (1-18:0, 2-16:1), nucleus (No1)
   H2O [nucleus] + 1-phosphatidyl-1D-myo-inositol 4,5-bisphosphate (1-18:0, 2-16:1) [nucleus] + 3.2023e-07 prot_P40977 [cytoplasm] => 1D-myo-inositol 1,4,5-trisphosphate [nucleus] + H+ [nucleus] + diglyceride (1-18:0, 2-16:1) [nucleus]
   Genes: PLC1_SCHPO

12. PI 4,5-P2 phospholipase C (1-18:1, 2-16:1), nucleus (No1)
   H2O [nucleus] + 1-phosphatidyl-1D-myo-inositol 4,5-bisphosphate (1-18:1, 2-16:1) [nucleus] + 3.2023e-07 prot_P40977 [cytoplasm] => 1D-myo-inositol 1,4,5-trisphosphate [nucleus] + H+ [nucleus] + diglyceride (1-18:1, 2-16:1) [nucleus]
   Genes: PLC1_SCHPO

13. PI 4,5-P2 phospholipase C (1-16:0, 2-18:1), nucleus (No1)
   H2O [nucleus] + 1-phosphatidyl-1D-myo-inositol 4,5-bisphosphate (1-16:0, 2-18:1) [nucleus] + 3.2023e-07 prot_P40977 [cytoplasm] => 1D-myo-inositol 1,4,5-trisphosphate [nucleus] + H+ [nucleus] + diglyceride (1-16:0, 2-18:1) [nucleus]
   Genes: PLC1_SCHPO

14. PI 4,5-P2 phospholipase C (1-16:1, 2-18:1), nucleus (No1)
   H2O [nucleus] + 1-phosphatidyl-1D-myo-inositol 4,5-bisphosphate (1-16:1, 2-18:1) [nucleus] + 3.2023e-07 prot_P40977 [cytoplasm] => 1D-myo-inositol 1,4,5-trisphosphate [nucleus] + H+ [nucleus] + diglyceride (1-16:1, 2-18:1) [nucleus]
   Genes: PLC1_SCHPO

15. PI 4,5-P2 phospholipase C (1-18:0, 2-18:1), nucleus (No1)
   H2O [nucleus] + 1-phosphatidyl-1D-myo-inositol 4,5-bisphosphate (1-18:0, 2-18:1) [nucleus] + 3.2023e-07 prot_P40977 [cytoplasm] => 1D-myo-inositol 1,4,5-trisphosphate [nucleus] + H+ [nucleus] + diglyceride (1-18:0, 2-18:1) [nucleus]
   Genes: PLC1_SCHPO

16. PI 4,5-P2 phospholipase C (1-18:1, 2-18:1), nucleus (No1)
   H2O [nucleus] + 1-phosphatidyl-1D-myo-inositol 4,5-bisphosphate (1-18:1, 2-18:1) [nucleus] + 3.2023e-07 prot_P40977 [cytoplasm] => 1D-myo-inositol 1,4,5-trisphosphate [nucleus] + H+ [nucleus] + diglyceride (1-18:1, 2-18:1) [nucleus]
   Genes: PLC1_SCHPO

Subsystem: AGE-RAGE signaling pathway in diabetic complications